Organism: Staphylococcus pseudintermedius. Proteins placed by automatic annotation (unreviewed entries).

Sub-pathway: (4-hydroxyphenyl)pyruvate from prephenate (NAD(+) route)
Step 1 of 1: prephenate dehydrogenase (EC 1.3.1.12). Genes: EGV54_00725 (A0A8A7UQS0)
  prephenate + NAD(+) = 3-(4-hydroxyphenyl)pyruvate + CO2 + NADH [RHEA:13869]

Pathway: L-tyrosine biosynthesis (amino-acid biosynthesis) in Staphylococcus pseudintermedius.
